Glycolysis in Saliniradius amylolyticus

Class: Carbohydrate degradation. Proteins placed by automatic annotation (unreviewed entries).

Sub-pathway: D-glyceraldehyde 3-phosphate and glycerone phosphate from D-glucose
Step 2 of 4: glucose-6-phosphate isomerase (EC 5.3.1.9). Genes: pgi (HMF8227_02431, A0A2S2E5H2)
  alpha-D-glucose 6-phosphate = beta-D-fructose 6-phosphate [RHEA:11816]
Step 3 of 4: 6-phosphofructokinase (EC 2.7.1.11). Genes: pfkA (HMF8227_01587, A0A2S2E343)
  beta-D-fructose 6-phosphate + ATP = beta-D-fructose 1,6-bisphosphate + ADP + H(+) [RHEA:16109]

Sub-pathway: D-glyceraldehyde 3-phosphate from glycerone phosphate
Step 1 of 1: triose-phosphate isomerase (EC 5.3.1.1). Genes: tpiA (HMF8227_01033, A0A2S2E1X8)
  D-glyceraldehyde 3-phosphate = dihydroxyacetone phosphate [RHEA:18585]

Sub-pathway: pyruvate from D-glyceraldehyde 3-phosphate
Step 2 of 5: phosphoglycerate kinase (EC 2.7.2.3). Genes: pgk (HMF8227_00623, A0A2S2E0J3)
  (2R)-3-phosphoglycerate + ATP = (2R)-3-phospho-glyceroyl phosphate + ADP [RHEA:14801]
Step 3 of 5: phosphoglycerate mutase (2,3-diphosphoglycerate-dependent) (EC 5.4.2.11); phosphoglycerate mutase (2,3-diphosphoglycerate-independent) (EC 5.4.2.12). Genes: gpmI (HMF8227_02773, A0A2S2E6D9)
  (2R)-2-phosphoglycerate = (2R)-3-phosphoglycerate [RHEA:15901]
Step 4 of 5: phosphopyruvate hydratase (EC 4.2.1.11). Genes: eno (HMF8227_02072, A0A2S2E4H5)
  (2R)-2-phosphoglycerate = phosphoenolpyruvate + H2O [RHEA:10164]
Step 5 of 5: pyruvate kinase (EC 2.7.1.40). Genes: HMF8227_01670 (A0A2S2E3C7)
  pyruvate + ATP = phosphoenolpyruvate + ADP + H(+) [RHEA:18157]

Not placed at a step:
Other members. Genes: aldO (HMF8227_00624, A0A2S2E1H8)
